Urate degradation in Panurus biarmicus

Class: Purine metabolism. Proteins placed by automatic annotation (unreviewed entries).

Sub-pathway: (S)-allantoin from urate
Step 1 of 3: factor independent urate hydroxylase (EC 1.7.3.3). Genes: Uox (PANBIA_R10088, A0A7K6MGI5)
  urate + O2 + H2O = 5-hydroxyisourate + H2O2 [RHEA:21368]
